Hydrogen sulfide biosynthesis in Actinomadura darangshiensis

Class: Sulfur metabolism. Proteins placed by automatic annotation (unreviewed entries).

Sub-pathway: sulfite from sulfate
Step 2 of 3: adenylyl-sulfate kinase (EC 2.7.1.25). Genes: cysC (E1293_03930, A0A4R5BT12)
  adenosine 5'-phosphosulfate + ATP = 3'-phosphoadenylyl sulfate + ADP + H(+) [RHEA:24152]
